RNA processing > pre-mRNA splicing > spliceosome-associated non-snRNP factor activities > splicing factor (RSZ32/33)
Cardamine hirsuta, MapMan bin assignment (PLAZA 5.0)

Identifier: 16.2.6.5
Parent bin: RNA processing > pre-mRNA splicing > spliceosome-associated non-snRNP factor activities

Genes assigned to this bin (3):
- CARHR210700
- CARHR132250
- CARHR163400
